Ectoine biosynthesis in Gordonia sputi NBRC 100414

Class: Amine and polyamine biosynthesis. Proteins placed by automatic annotation (unreviewed entries).

Sub-pathway: L-ectoine from L-aspartate 4-semialdehyde
Step 1 of 3: diaminobutyrate--2-oxoglutarate transaminase (EC 2.6.1.76). Genes: ectB (GOSPT_051_00830, H5TZC3)
  L-2,4-diaminobutanoate + 2-oxoglutarate = L-aspartate 4-semialdehyde + L-glutamate [RHEA:11160]
Step 2 of 3: diaminobutyrate acetyltransferase (EC 2.3.1.178). Genes: ectA (GOSPT_051_00820, H5TZC2)
  L-2,4-diaminobutanoate + acetyl-CoA = (2S)-4-acetamido-2-aminobutanoate + CoA + H(+) [RHEA:16901]
Step 3 of 3: ectoine synthase (EC 4.2.1.108). Genes: ectC (GOSPT_051_00840, H5TZC4)
  (2S)-4-acetamido-2-aminobutanoate = L-ectoine + H2O [RHEA:17281]
